Corynebacterium marquesiae YSMAA5_1_H11
=======================================

Carbohydrate-active enzymes of this genome, by CAZy family (locus or protein name [GenBank protein]).
Taxonomy ID: 2913503
Lineage: cellular organisms; Bacteria; Bacillati; Actinomycetota; Actinomycetes; Mycobacteriales; Corynebacteriaceae; Corynebacterium
Glycoside Hydrolases (GH) in 17 proteins; GlycosylTransferases (GT) in 28 proteins; Carbohydrate Esterases (CE) in 5 proteins; Carbohydrate-Binding Modules (CBM) in 2 proteins

GH3
  ACKFRL_05890 [XLO10112.1]
GH13
  ACKFRL_11840 [XLO08965.1]
  ACKFRL_09600 [XLO08559.1]
GH25
  ACKFRL_11880 [XLO08973.1]
GH32
  ACKFRL_11360 [XLO08876.1]
  ACKFRL_08905 [XLO08429.1]
GH76
  ACKFRL_05595 [XLO10055.1]
GH77
  ACKFRL_03635 (MalQ) [XLO09690.1]
GH184
  ACKFRL_01600 (fragment) [XLO09315.1]
GHnc
  ACKFRL_02180 (fragment) [XLO09418.1]
  ACKFRL_04250 [XLO09808.1]
  ACKFRL_10735 [XLO08757.1]
  ACKFRL_10340 [XLO08682.1]
  ACKFRL_10420 [XLO08698.1]
  ACKFRL_10955 [XLO08800.1]
GT2
  ACKFRL_06025 [XLO07903.1]
  ACKFRL_09910 [XLO08611.1]
  ACKFRL_03410 [XLO09648.1]
  ACKFRL_07355 [XLO08144.1]
  ACKFRL_00590 [XLO09129.1]
GT4
  ACKFRL_11365 (GlgA) [XLO08877.1]
  ACKFRL_02965 [XLO09567.1]
  ACKFRL_03415 [XLO09649.1]
  ACKFRL_03390 [XLO09644.1]
  ACKFRL_08575 [XLO08370.1]
  ACKFRL_05925 [XLO10119.1]
  ACKFRL_01345 [XLO09269.1]
  ACKFRL_08320 (MshA) [XLO08321.1]
GT28
  ACKFRL_02850 (MurG) [XLO09546.1]
GT35
  ACKFRL_02540 [XLO09488.1]
GT39
  ACKFRL_10695 [XLO08749.1]
GT51
  ACKFRL_06410 [XLO07972.1]
  ACKFRL_08000 [XLO08259.1]
GT53
  ACKFRL_07310 [XLO08135.1]
GT81
  ACKFRL_11340 [XLO08872.1]
GT85
  ACKFRL_07315 [XLO08136.1]
GT87
  ACKFRL_05475 [XLO10031.1]
  ACKFRL_12020 [XLO08999.1]
  ACKFRL_02945 (fragment) [XLO09563.1]
GT89
  ACKFRL_06010 [XLO07900.1]
GT119
  ACKFRL_02855 [XLO09547.1]
  ACKFRL_06970 [XLO08072.1]
GTnc
  ACKFRL_03425 [XLO09651.1]
CE1
  ACKFRL_05990 [XLO07896.1]
  ACKFRL_06005 [XLO07899.1]
CE4
  ACKFRL_06875 [XLO08054.1]
CE14
  ACKFRL_11265 [XLO08859.1]
  ACKFRL_11030 (McA) [XLO08814.1]
CBM48+GH13
  ACKFRL_02655 (GlgX) [XLO09509.1]
  ACKFRL_11835 (GlgB) [XLO08964.1]